Pyridoxal 5'-phosphate salvage in Nitrospirillum iridis

Class: Cofactor metabolism. Proteins placed by automatic annotation (unreviewed entries).

Sub-pathway: pyridoxal 5'-phosphate from pyridoxine 5'-phosphate
Step 1 of 1: pyridoxal 5'-phosphate synthase (EC 1.4.3.5). Genes: pdxH (FHS74_004538, A0A7X0EEJ1)
  pyridoxine 5'-phosphate + O2 = pyridoxal 5'-phosphate + H2O2 [RHEA:15149]
  pyridoxamine 5'-phosphate + O2 + H2O = pyridoxal 5'-phosphate + H2O2 + NH4(+) [RHEA:15817]
